AMP biosynthesis via de novo pathway in Rhododendron williamsianum

Class: Purine metabolism. Proteins placed by automatic annotation (unreviewed entries).

Sub-pathway: AMP from IMP
Step 1 of 2: adenylosuccinate synthase (EC 6.3.4.4). Genes: C3L33_12143 (A0A6A4LI95)
  IMP + L-aspartate + GTP = N(6)-(1,2-dicarboxyethyl)-AMP + GDP + phosphate + 2 H(+) [RHEA:15753]
